A KEGG organism pathway
Organism: Enterobacter quasiroggenkampii (Prokaryotes > Bacteria > Enterobacteria > Enterobacter)
Derived from the reference map by orthology, which does not show that the pathway is active here.

[Reaction sequence 1 (genes listed for only part of it)]
Step 1: Sulfur-carrier protein => Adenylyl-[sulfur-carrier protein]. Sulfur-carrier protein + ATP <=> Adenylyl-[sulfur-carrier protein] + Diphosphate (R07459, EC 2.7.7.73). Catalysed by sulfur carrier protein ThiS adenylyltransferase: OM418_01060.
Step 2: Adenylyl-[sulfur-carrier protein] => Thiocarboxy-[sulfur-carrier protein]. [Enzyme]-S-sulfanylcysteine + Adenylyl-[sulfur-carrier protein] + Reduced acceptor <=> AMP + Thiocarboxy-[sulfur-carrier protein] + [Enzyme]-cysteine + Acceptor (R07461, EC 2.8.1.4). Catalysed by tRNA uracil 4-sulfurtransferase: thiI (OM418_04725).
Step 3: New starting compound: L-Tyrosine => Iminoglycine. L-Tyrosine + S-Adenosyl-L-methionine + Reduced acceptor <=> Iminoglycine + 4-Cresol + 5'-Deoxyadenosine + L-Methionine + Acceptor (R10246, EC 4.1.99.19). Catalysed by 2-iminoacetate synthase: thiH (OM418_01045).
Step 4: 1-Deoxy-D-xylulose 5-phosphate + Iminoglycine + Thiocarboxy-[sulfur-carrier protein] => 2-[(2R,5Z)-2-Carboxy-4-methylthiazol-5(2H)-ylidene]ethyl phosphate. 1-Deoxy-D-xylulose 5-phosphate + Iminoglycine + Thiocarboxy-[sulfur-carrier protein] <=> 2-[(2R,5Z)-2-Carboxy-4-methylthiazol-5(2H)-ylidene]ethyl phosphate + Sulfur-carrier protein + 2 H2O (R10247, EC 2.8.1.10). Catalysed by thiazole synthase: thiG (OM418_01050).
Step 5: 2-[(2R,5Z)-2-Carboxy-4-methylthiazol-5(2H)-ylidene]ethyl phosphate => 2-(2-Carboxy-4-methylthiazol-5-yl)ethyl phosphate. Reaction R09977. No gene is listed for this step.
Step 6: New starting compound: Aminoimidazole ribotide => 4-Amino-2-methyl-5-(phosphooxymethyl)pyrimidine. Aminoimidazole ribotide + S-Adenosyl-L-methionine <=> 4-Amino-2-methyl-5-(phosphooxymethyl)pyrimidine + 5'-Deoxyadenosine + L-Methionine + Formate + CO (R03472, EC 4.1.99.17). Catalysed by phosphomethylpyrimidine synthase: thiC (OM418_01070).
Step 7: 4-Amino-2-methyl-5-(phosphooxymethyl)pyrimidine => 4-Amino-5-hydroxymethyl-2-methylpyrimidine diphosphate. ATP + 4-Amino-2-methyl-5-(phosphooxymethyl)pyrimidine <=> ADP + 4-Amino-5-hydroxymethyl-2-methylpyrimidine diphosphate (R04509, EC 2.7.4.7). Catalysed by hydroxymethylpyrimidine/phosphomethylpyrimidine kinase: thiD (OM418_14515).
Step 8: 4-Amino-5-hydroxymethyl-2-methylpyrimidine diphosphate + 2-(2-Carboxy-4-methylthiazol-5-yl)ethyl phosphate => Thiamin monophosphate. 4-Amino-5-hydroxymethyl-2-methylpyrimidine diphosphate + 2-(2-Carboxy-4-methylthiazol-5-yl)ethyl phosphate <=> Thiamin monophosphate + Diphosphate + CO2 (R10712, EC 2.5.1.3). Catalysed by thiamine-phosphate pyrophosphorylase: thiE (OM418_01065).
Step 9: Thiamin monophosphate => Thiamin diphosphate. ATP + Thiamin monophosphate <=> ADP + Thiamin diphosphate (R00617, EC 2.7.4.16). Catalysed by thiamine-monophosphate kinase: thiL (OM418_04700).

[Reaction sequence 2]
Step 1: 5-(2-Hydroxyethyl)-4-methylthiazole => 4-Methyl-5-(2-phosphooxyethyl)thiazole. ATP + 5-(2-Hydroxyethyl)-4-methylthiazole <=> ADP + 4-Methyl-5-(2-phosphooxyethyl)thiazole (R04448, EC 2.7.1.50). Catalysed by hydroxyethylthiazole kinase: thiM (OM418_14520).
Step 2: New starting compound: 4-Amino-5-hydroxymethyl-2-methylpyrimidine => 4-Amino-2-methyl-5-(phosphooxymethyl)pyrimidine. ATP + 4-Amino-5-hydroxymethyl-2-methylpyrimidine <=> ADP + 4-Amino-2-methyl-5-(phosphooxymethyl)pyrimidine (R03471, EC 2.7.1.49). Catalysed by hydroxymethylpyrimidine/phosphomethylpyrimidine kinase: thiD.
Step 3: 4-Amino-2-methyl-5-(phosphooxymethyl)pyrimidine => 4-Amino-5-hydroxymethyl-2-methylpyrimidine diphosphate. Reaction R04509 (thiD), as in step 7 of reaction sequence 1.
Step 4: 4-Amino-5-hydroxymethyl-2-methylpyrimidine diphosphate + 4-Methyl-5-(2-phosphooxyethyl)thiazole => Thiamin monophosphate. 4-Amino-5-hydroxymethyl-2-methylpyrimidine diphosphate + 4-Methyl-5-(2-phosphooxyethyl)thiazole <=> Diphosphate + Thiamin monophosphate (R03223, EC 2.5.1.3). Catalysed by thiamine-phosphate pyrophosphorylase: thiE.

[Further reactions]
* Thiamin monophosphate => Thiamine. Thiamin monophosphate + H2O <=> Thiamine + Orthophosphate (R02135, EC 3.1.3.1, 3.1.3.100). Catalysed by alkaline phosphatase: phoA (OM418_04520); ribosome biogenesis GTPase / thiamine phosphate phosphatase: rsgA (OM418_01975).
* Thiamin diphosphate => Thiamin monophosphate. Thiamin diphosphate + H2O <=> Thiamin monophosphate + Orthophosphate (R00615, EC 3.6.1.-). Catalysed by ribosome biogenesis GTPase / thiamine phosphate phosphatase: rsgA.
* Thiamin diphosphate => Thiamin triphosphate. Thiamin diphosphate + ADP <=> Thiamin triphosphate + AMP (R11319, EC 2.7.4.3). Catalysed by adenylate kinase: adk (OM418_05050).
* Thiamine => Thiamin monophosphate. ATP + Thiamine <=> ADP + Thiamin monophosphate (R02134, EC 2.7.1.89). Catalysed by thiamine kinase: thiK (OM418_08320).
* D-Glyceraldehyde 3-phosphate + Pyruvate => 1-Deoxy-D-xylulose 5-phosphate. Pyruvate + D-Glyceraldehyde 3-phosphate <=> 1-Deoxy-D-xylulose 5-phosphate + CO2 (R05636, EC 2.2.1.7). Catalysed by 1-deoxy-D-xylulose-5-phosphate synthase: dxs (OM418_04710).
* [Enzyme]-cysteine + L-Cysteine => [Enzyme]-S-sulfanylcysteine. [Enzyme]-cysteine + L-Cysteine <=> [Enzyme]-S-sulfanylcysteine + L-Alanine (R07460, EC 2.8.1.7). Catalysed by cysteine desulfurase: iscS (OM418_16450).

[Compounds on the reference map, across all species]
NAD+; Pyridoxal phosphate; Pyruvate; Glycine; Thiamin diphosphate; L-Tyrosine; L-Cysteine; D-Glyceraldehyde 3-phosphate; Thiamine; Thiamin monophosphate; 4-Amino-5-hydroxymethyl-2-methylpyrimidine; Thiamine acetic acid; Thiamin triphosphate; Aminoimidazole ribotide; 5-(2-Hydroxyethyl)-4-methylthiazole; 4-Methyl-5-(2-phosphooxyethyl)thiazole; 4-Amino-2-methyl-5-(phosphooxymethyl)pyrimidine; 4-Amino-5-hydroxymethyl-2-methylpyrimidine diphosphate; Thiamine aldehyde; 1-Deoxy-D-xylulose 5-phosphate; Iminoglycine; Sulfur-carrier protein; [Enzyme]-cysteine; [Enzyme]-S-sulfanylcysteine; Adenylyl-[sulfur-carrier protein]; Thiocarboxy-[sulfur-carrier protein]; N-Formyl-4-amino-5-aminomethyl-2-methylpyrimidine; 2-[(2R,5Z)-2-Carboxy-4-methylthiazol-5(2H)-ylidene]ethyl phosphate; 2-(2-Carboxy-4-methylthiazol-5-yl)ethyl phosphate; 4-Amino-5-aminomethyl-2-methylpyrimidine; ADP-5-ethyl-4-methylthiazole-2-carboxylate

Name of this pathway: Thiamine metabolism - Enterobacter quasiroggenkampii
KEGG pathway equ00730
Class: Metabolism > Metabolism of cofactors and vitamins

[Modules complete in this genome]
* Thiamine biosynthesis, prokaryotes, AIR (+ DXP/tyrosine) => TMP/TPP (M00127)
* Thiamine salvage pathway, HMP/HET => TMP (M00899)

[Related pathways]
* Glycolysis / Gluconeogenesis; Purine metabolism; Glycine, serine and threonine metabolism; Cysteine and methionine metabolism; Phenylalanine, tyrosine and tryptophan biosynthesis; Vitamin B6 metabolism
